AGORA2 Staphylococcus haemolyticus R1P1: Citric acid cycle
Organism: Staphylococcus haemolyticus R1P1
20 reactions and 31 genes.

1. aconitase (half-reaction A, Citrate hydro-lyase), EC 4.2.1.3
   Citrate <-> cis-Aconitate + H2O  (cytosol)
   Genes: unknown gene and (acnA [WP_011275849.1] or O5S_RS0106580)

2. aconitase (half-reaction B, Isocitrate hydro-lyase), EC 4.2.1.3
   cis-Aconitate + H2O <-> Isocitrate  (cytosol)
   Genes: unknown gene and (O5S_RS0106580 or acnA [WP_011275849.1])

3. Isocitrate Dehydrogenase (NADP), EC 1.1.1.42
   Isocitrate + NADP+ -> 2-Oxoglutarate + CO2 + NADPH  (cytosol)
   Genes: 1134914.3.721_7.peg

4. 2-oxoglutarate synthase (rev), EC 1.2.7.3
   CO2 + Reduced ferredoxin + Succinyl-CoA <-> 2-Oxoglutarate + CoA + Oxidized ferredoxin + H+  (cytosol)
   Genes: 1134914.3.322_14.peg

5. 2-oxoglutarate dehydrogenase, EC 1.2.4.2
   2-Oxoglutarate + H+ + Thiamine diphosphate -> 3-Carboxy-1-hydroxypropyl-ThPP + CO2  (cytosol)
   Genes: 1134914.3.1956_12.peg or 1134914.3.1957_11.peg

6. 3-Carboxy-1-hydroxypropyl-ThPP:lipoamide, EC 1.2.4.2
   3-Carboxy-1-hydroxypropyl-ThPP + lipoamide <-> S-Succinyldihydrolipoamide + Thiamine diphosphate  (cytosol)
   Genes: 1134914.3.1956_12.peg or 1134914.3.1957_11.peg

7. Oxaloacetate synthase, reversible, EC 2.3.3.1, 2.3.3.3, 4.1.3.7
   Citrate + CoA + H+ <-> Acetyl-CoA + H2O + Oxaloacetate  (cytosol)
   Genes: 1134914.3.720.peg

8. ITP oxaloacetate carboxy lyase adding ITP phosphoenolpyruvate forming, irreversible
   ITP(3-) + Oxaloacetate -> CO2 + IDP(3-) + Phosphoenolpyruvate  (cytosol)
   Genes: coaBC [WP_011275988.1] or O5S_RS0102005

9. phosphoenolpyruvate carboxykinase, EC 4.1.1.49
   ATP + Oxaloacetate -> ADP + CO2 + Phosphoenolpyruvate  (cytosol)
   Genes: 1134914.3.2213_20.peg

10. succinate dehyrdogenase, EC 1.3.99.1
   FADH2 + Ubiquinone-8 <-> FAD + Ubiquinol-8  (cytosol)
   Genes: (O5S_RS0102230 and (O5S_RS0102235 or sdhA [WP_011276090.1])) or O5S_RS0102240

11. fumarate reductase, EC 1.3.99.1
   Fumarate + Ubiquinol-8 -> Ubiquinone-8 + Succinate  (cytosol)

12. succinate dehydrogenase, EC 1.3.5.2
   FAD + Succinate <-> FADH2 + Fumarate  (cytosol)
   Genes: (O5S_RS0102235 or sdhA [WP_011276090.1]) and O5S_RS0102230 and O5S_RS0102240

13. Fumarase, EC 4.2.1.2
   Fumarate + H2O <-> L-malate  (cytosol)
   Genes: 1134914.3.2118_36.peg

14. (S)-Malate:FAD oxidoreductase, irreversible
   FAD + L-malate -> FADH2 + Oxaloacetate  (cytosol)
   Genes: WP_016930876.1 or mqo [WP_011275018.1] or O5S_RS0101445 or WP_011274769.1 or O5S_RS0104210 or O5S_RS0111790 or O5S_RS0107625 or WP_016931414.1

15. Malate dehydrogenase (ubiquinone 8 as acceptor), EC 1.1.5.4
   L-malate + Ubiquinone-8 -> Oxaloacetate + Ubiquinol-8  (cytosol)
   Genes: 1134914.3.1523_40.peg or 1134914.3.2300_40.peg or 1134914.3.843_40.peg

16. Malate dehydrogenase (menaquinone 8 as acceptor), EC 1.1.5.4
   L-malate + Menaquinone 8 -> Menaquinol 8 + Oxaloacetate  (cytosol)
   Genes: 1134914.3.1523_40.peg or 1134914.3.2300_40.peg or 1134914.3.843_40.peg

17. succinate dehydrogenase (irreversible), EC 1.3.5.2
   Ubiquinone-8 + Succinate -> Fumarate + Ubiquinol-8  (cytosol)
   Genes: 1134914.3.444_28.peg or 1134914.3.445_27.peg or 1134914.3.446_32.peg

18. succinate dehydrogenase (irreversible) (menaquinone8)
   Menaquinone 8 + Succinate -> Fumarate + Menaquinol 8  (cytosol)
   Genes: 1134914.3.444_28.peg or 1134914.3.445_27.peg or 1134914.3.446_32.peg

19. succinyl-CoA synthetase (ADP-forming), EC 6.2.1.5
   ATP + CoA + Succinate <-> ADP + phosphate + Succinyl-CoA  (cytosol)
   Genes: 1134914.3.364_20.peg or 1134914.3.365_21.peg

20. succinyl-CoA:enzyme N6-(dihydrolipoyl)lysine S-succinyltransferase, irreversible
   dihydrolipoamide + Succinyl-CoA -> S-Succinyldihydrolipoamide + CoA  (cytosol)
   Genes: 1134914.3.1956_12.peg or 1134914.3.1957_11.peg